L-proline biosynthesis in Pedobacter xixiisoli

Class: Amino-acid biosynthesis. Proteins placed by automatic annotation (unreviewed entries).

Sub-pathway: L-glutamate 5-semialdehyde from L-glutamate
Step 1 of 2: glutamate 5-kinase (EC 2.7.2.11). Genes: proB (SAMN06297358_2791, A0A286A803)
  L-glutamate + ATP = L-glutamyl 5-phosphate + ADP [RHEA:14877]
Step 2 of 2: glutamate-5-semialdehyde dehydrogenase (EC 1.2.1.41). Genes: proA (SAMN06297358_2790, A0A286A7Y7)
  L-glutamate 5-semialdehyde + phosphate + NADP(+) = L-glutamyl 5-phosphate + NADPH + H(+) [RHEA:19541]

Sub-pathway: L-proline from L-glutamate 5-semialdehyde
Step 1 of 1: pyrroline-5-carboxylate reductase (EC 1.5.1.2). Genes: proC (SAMN06297358_3780, A0A286ADU1)
  L-proline + NADP(+) = (S)-1-pyrroline-5-carboxylate + NADPH + 2 H(+) [RHEA:14109]
  L-proline + NAD(+) = (S)-1-pyrroline-5-carboxylate + NADH + 2 H(+) [RHEA:14105]
